16bestgem Ascophyllum nodosum MALE: L-methionine biosynthesis II (plants)
Organism: Ascophyllum nodosum
5 reactions and 11 genes.

reaction | equation | compartment | EC | gene rule | PMID
HOMOCYSMET-RXN: 5-methyltetrahydropteroyltri-L-glutamate:L-homocysteine S-methyltransferase | 5-methyltetrahydropteroyl tri-L-glutamate + L-homocysteine => tetrahydropteroyl tri-L-glutamate + L-methionine | cytosol | - | (A_nodosum_M_contig1316_20_1) or (A_nodosum_M_contig209_6_6) | -
HOMOSERKIN-RXN: ATP:L-homoserine O-phosphotransferase | L-homoserine + ATP => O-phospho-L-homoserine + ADP + H+ | cytosol | - | (A_nodosum_M_contig797_4_1) or (A_nodosum_M_contig1012_19_2) | -
CYSPH-RXN: cystathionine gamma-synthase | L-cysteine + O-phospho-L-homoserine => L-cystathionine + phosphate | cytosol | - | (A_nodosum_M_contig121_66_1) or (A_nodosum_M_contig135_11_6) or (A_nodosum_M_contig1504_20_1 and A_nodosum_M_contig1504_18_1) | -
RXN-15124 | 2-aminoprop-2-enoate => 2-iminopropanoate | cytosol | - | - | -
RXN-15127 | 2-iminopropanoate + H2O => pyruvate + ammonium | cytosol | - | (A_nodosum_M_contig53_20_2) or (A_nodosum_M_contig26_73_4) or (A_nodosum_M_contig3266_10_1) | -

Genes: A_nodosum_M_contig121_66_1, A_nodosum_M_contig135_11_6, A_nodosum_M_contig1504_20_1, A_nodosum_M_contig1504_18_1, A_nodosum_M_contig1316_20_1, A_nodosum_M_contig209_6_6, A_nodosum_M_contig797_4_1, A_nodosum_M_contig1012_19_2, A_nodosum_M_contig53_20_2, A_nodosum_M_contig26_73_4, A_nodosum_M_contig3266_10_1